One subsystem of EMBL GEMs Mycobacterium kyorinense KUM060204T, a genome-scale metabolic model of Mycobacterium kyorinense KUM060204T: 11 reactions and 13 genes.
The model file names no subsystems; reactions are grouped by the subsystem or pathway that their identifiers have in BiGG, VMH, KEGG or MetaCyc, so a group may be only a fragment of its pathway.

1. Sedoheptulose 1,7-bisphosphate D-glyceraldehyde-3-phosphate-lyase, EC 4.1.2.13
   Sedoheptulose 1,7-bisphosphate ⇌ Dihydroxyacetone phosphate + D-Erythrose 4-phosphate  (cytosol)
   Genes: WP_045380338.1

2. Transaldolase, EC 2.2.1.2
   Glyceraldehyde 3-phosphate + Sedoheptulose 7-phosphate ⇌ D-Erythrose 4-phosphate + D-Fructose 6-phosphate  (cytosol)
   Genes: WP_045377599.1

3. Transketolase, EC 2.2.1.1
   D-Erythrose 4-phosphate + D-Xylulose 5-phosphate ⇌ D-Fructose 6-phosphate + Glyceraldehyde 3-phosphate  (cytosol)
   Genes: WP_045377596.1 or WP_081968372.1

4. Transketolase, EC 2.2.1.1
   Alpha-D-Ribose 5-phosphate + D-Xylulose 5-phosphate ⇌ Glyceraldehyde 3-phosphate + Sedoheptulose 7-phosphate  (cytosol)
   Genes: WP_045377596.1 or WP_081968372.1

5. Beta-D-Glucose-6-phosphate NADP+ 1-oxoreductase, EC 1.1.1.49
   Nicotinamide adenine dinucleotide phosphate + Beta D glucose 6 phosphate → 6-phospho-D-glucono-1,5-lactone + H+ + Nicotinamide adenine dinucleotide phosphate - reduced  (cytosol)
   Genes: WP_045375375.1

6. Glucose 6-phosphate dehydrogenase, EC 1.1.1.49
   D-Glucose 6-phosphate + Nicotinamide adenine dinucleotide phosphate ⇌ 6-phospho-D-glucono-1,5-lactone + H+ + Nicotinamide adenine dinucleotide phosphate - reduced  (cytosol)
   Genes: WP_045375375.1 or WP_045377676.1 or WP_081968365.1

7. 6-phosphogluconolactonase, EC 3.1.1.31
   6-phospho-D-glucono-1,5-lactone + H2O → 6-Phospho-D-gluconate + H+  (cytosol)
   Genes: WP_045377605.1

8. Phosphogluconate dehydrogenase, EC 1.1.1.44
   6-Phospho-D-gluconate + Nicotinamide adenine dinucleotide phosphate → CO2 + Nicotinamide adenine dinucleotide phosphate - reduced + D-Ribulose 5-phosphate  (cytosol)
   Genes: WP_045381168.1 or WP_081968373.1

9. Ribulose 5-phosphate 3-epimerase, EC 5.1.3.1
   D-Ribulose 5-phosphate ⇌ D-Xylulose 5-phosphate  (cytosol)
   Genes: WP_045377658.1

10. Ribose-5-phosphate isomerase, EC 5.3.1.6
   Alpha-D-Ribose 5-phosphate ⇌ D-Ribulose 5-phosphate  (cytosol)
   Genes: WP_045374477.1 or WP_045385206.1

11. Sedoheptulose-bisphosphatase, EC 3.1.3.37
   H2O + Sedoheptulose 1,7-bisphosphate → Phosphate + Sedoheptulose 7-phosphate  (cytosol)

Subsystem: Pentose phosphate pathway